UDP-N-acetyl-alpha-D-glucosamine biosynthesis in Klebsiella aerogenes KCTC 2190

Class: Nucleotide-sugar biosynthesis. Proteins placed by automatic annotation (unreviewed entries).

Sub-pathway: UDP-N-acetyl-alpha-D-glucosamine from N-acetyl-alpha-D-glucosamine 1-phosphate
Step 1 of 1: UDP-N-acetylglucosamine diphosphorylase (EC 2.7.7.23); glucosamine-1-phosphate N-acetyltransferase (EC 2.3.1.157). Genes: glmU (EAE_07155, A0A0H3FLQ9)
  N-acetyl-alpha-D-glucosamine 1-phosphate + UTP + H(+) = UDP-N-acetyl-alpha-D-glucosamine + diphosphate [RHEA:13509]
  alpha-D-glucosamine 1-phosphate + acetyl-CoA = N-acetyl-alpha-D-glucosamine 1-phosphate + CoA + H(+) [RHEA:13725]
